Sphingolipid metabolism - Bermanella marisrubri
KEGG pathway bmar00600
Organism: Bermanella marisrubri (Prokaryotes > Bacteria > other Gammaproteobacteria > Bermanella)
The steps and any description are KEGG's general ones. This genome's genes are matched to them by orthology.
Only part of this genome's gene assignments is listed here.
Class: Metabolism > Lipid metabolism

## Reactions
  Palmitoyl-CoA => 3-Dehydrosphinganine. Palmitoyl-CoA + L-Serine <=> 3-Dehydrosphinganine + CoA + CO2 (R01281, EC 2.3.1.50). Catalysed by serine palmitoyltransferase: HF888_14295.
